Organism: Alloprevotella rava F0323. Proteins placed by automatic annotation (unreviewed entries).

Sub-pathway: 3-deoxy-D-manno-octulosonate from D-ribulose 5-phosphate
Step 2 of 3: 3-deoxy-8-phosphooctulonate synthase (EC 2.5.1.55). Genes: HMPREF9332_00124 (G5G973)
  D-arabinose 5-phosphate + phosphoenolpyruvate + H2O = 3-deoxy-alpha-D-manno-2-octulosonate-8-phosphate + phosphate [RHEA:14053]

Pathway: 3-deoxy-D-manno-octulosonate biosynthesis (carbohydrate biosynthesis) in Alloprevotella rava F0323.
